A KEGG organism pathway
Organism: Ruegeria sp. THAF33 (Prokaryotes > Bacteria > Alphaproteobacteria > Ruegeria)
Derived from the reference map by orthology, which does not show that the pathway is active here.

Reaction sequence 1
Step 1: Propanoyl-CoA => (S)-Methylmalonyl-CoA. ATP + Propanoyl-CoA + HCO3- <=> ADP + Orthophosphate + (S)-Methylmalonyl-CoA (R01859, EC 6.4.1.3). Catalysed by propionyl-CoA carboxylase alpha subunit: accA2 (FIU92_11735); propionyl-CoA carboxylase beta subunit: accD1 (FIU92_11760).
Step 2: (S)-Methylmalonyl-CoA <=> (R)-Methylmalonyl-CoA. (R)-Methylmalonyl-CoA <=> (S)-Methylmalonyl-CoA (R02765, EC 5.1.99.1). Catalysed by methylmalonyl-CoA/ethylmalonyl-CoA epimerase: FIU92_12830.
Step 3: (R)-Methylmalonyl-CoA <=> Succinyl-CoA (R00833, EC 5.4.99.2). Catalysed by methylmalonyl-CoA mutase: scpA3 (FIU92_11725).

Further reactions
Propenoyl-CoA <=> 3-Hydroxypropionyl-CoA. 3-Hydroxypropionyl-CoA <=> Propenoyl-CoA + H2O (R03045, EC 4.2.1.17). Catalysed by 3-hydroxyacyl-CoA dehydrogenase / enoyl-CoA hydratase / 3-hydroxybutyryl-CoA epimerase: fadJ (FIU92_04555).
3-Oxopropanoate => Acetyl-CoA. 3-Oxopropanoate + CoA + NAD+ <=> Acetyl-CoA + CO2 + NADH + H+ (R00705, EC 1.2.1.18, 1.2.1.27). Catalysed by malonate-semialdehyde dehydrogenase (acetylating) / methylmalonate-semialdehyde dehydrogenase: mmsA (FIU92_06965).
3-Oxopropanoate => Acetyl-CoA. 3-Oxopropanoate + CoA + NADP+ <=> Acetyl-CoA + CO2 + NADPH + H+ (R00706, EC 1.2.1.18). Catalysed by malonate-semialdehyde dehydrogenase (acetylating) / methylmalonate-semialdehyde dehydrogenase: mmsA.
(Z)-But-2-ene-1,2,3-tricarboxylate <=> (2S,3R)-3-Hydroxybutane-1,2,3-tricarboxylate. (2S,3R)-3-Hydroxybutane-1,2,3-tricarboxylate <=> (Z)-But-2-ene-1,2,3-tricarboxylate + H2O (R04425, EC 4.2.1.99). Catalysed by aconitate hydratase 2 / 2-methylisocitrate dehydratase: acnB (FIU92_00405).
Propanoyl-CoA <=> Propionyladenylate. Propionyladenylate + CoA <=> AMP + Propanoyl-CoA (R00926, EC 6.2.1.1, 6.2.1.17). Catalysed by acetyl-CoA synthetase: acsA2 (FIU92_06195), acsA3 (FIU92_11060); propionyl-CoA synthetase: acsA1 (FIU92_04495).
Propionyladenylate <=> Propanoate. ATP + Propanoate <=> Diphosphate + Propionyladenylate (R01354, EC 6.2.1.1, 6.2.1.17). Catalysed by acetyl-CoA synthetase: acsA2, acsA3; propionyl-CoA synthetase: acsA1.
Propanoyl phosphate <=> Propanoyl-CoA. Propanoyl-CoA + Orthophosphate <=> Propanoyl phosphate + CoA (R00921, EC 2.3.1.8). Catalysed by phosphate acetyltransferase: pta1 (FIU92_14355).
Thiamin diphosphate + 2-Oxobutanoate => 2-(alpha-Hydroxypropyl)thiamine diphosphate. 2-Oxobutanoate + Thiamin diphosphate <=> 2-(alpha-Hydroxypropyl)thiamine diphosphate + CO2 (R10996, EC 1.2.4.4). Catalysed by 2-oxoisovalerate dehydrogenase E1 component: pdhB (FIU92_18270).
2-(alpha-Hydroxypropyl)thiamine diphosphate + Enzyme N6-(lipoyl)lysine <=> Enzyme N6-(S-propyldihydrolipoyl)lysine + Thiamin diphosphate (R10997, EC 1.2.4.4). Catalysed by 2-oxoisovalerate dehydrogenase E1 component: pdhB.
Enzyme N6-(dihydrolipoyl)lysine => Enzyme N6-(lipoyl)lysine. Enzyme N6-(dihydrolipoyl)lysine + NAD+ <=> Enzyme N6-(lipoyl)lysine + NADH + H+ (R07618, EC 1.8.1.4). Catalysed by dihydrolipoyl dehydrogenase: lpd2 (FIU92_09330), lpd3 (FIU92_19825), lpd1 (FIU92_01260).
Propanoate <=> Propanoyl phosphate. ATP + Propanoate <=> ADP + Propanoyl phosphate (R01353, EC 2.7.2.1). Catalysed by acetate kinase: ackA (FIU92_19360).
Propenoyl-CoA => Propanoyl-CoA. Propanoyl-CoA + NADP+ <=> Propenoyl-CoA + NADPH + H+ (R00919, EC 1.3.1.-). Catalysed by acrylyl-CoA reductase (NADPH): acuI (FIU92_07265).
Acetyl-CoA => Malonyl-CoA. ATP + Acetyl-CoA + HCO3- <=> ADP + Orthophosphate + Malonyl-CoA (R00742, EC 6.4.1.2). Catalysed by acetyl-CoA carboxylase, biotin carboxylase subunit: accC (FIU92_04190); acetyl-CoA carboxylase carboxyl transferase subunit alpha: accA3 (FIU92_13295); acetyl-CoA carboxylase carboxyl transferase subunit beta: accD2 (FIU92_18750); acetyl-CoA carboxylase biotin carboxyl carrier protein: accB (FIU92_04195).
(S)-Methylmalonate semialdehyde => Propanoyl-CoA. (S)-Methylmalonate semialdehyde + CoA + NAD+ <=> Propanoyl-CoA + CO2 + NADH + H+ (R00935, EC 1.2.1.27). Catalysed by malonate-semialdehyde dehydrogenase (acetylating) / methylmalonate-semialdehyde dehydrogenase: mmsA.
Succinate <=> Succinyl-CoA. ATP + Succinate + CoA <=> ADP + Orthophosphate + Succinyl-CoA (R00405, EC 6.2.1.5). Catalysed by succinyl-CoA synthetase alpha subunit: sucD1 (FIU92_01290); succinyl-CoA synthetase beta subunit: sucC1 (FIU92_01300).

Compounds on the reference map, across all species
Acetyl-CoA; Succinate; Thiamin diphosphate; Malonyl-CoA; Succinyl-CoA; beta-Alanine; Propanoyl-CoA; 2-Oxobutanoate; Glycerone phosphate; Propanoate; (S)-Lactate; 3-Oxopropanoate; (S)-Lactaldehyde; Propanal; Acrylic acid; Methylglyoxal; Propane-1,2-diol; (S)-Methylmalonyl-CoA; Propynoate; Lactoyl-CoA; Propenoyl-CoA; 3-Hydroxypropanoate; (R)-Methylmalonyl-CoA; Methylmalonate; 2-Methylcitrate; beta-Alanyl-CoA; Propanoyl phosphate; (Z)-But-2-ene-1,2,3-tricarboxylate; (2S,3R)-3-Hydroxybutane-1,2,3-tricarboxylate; Hydroxyacetone; 3-Hydroxypropionyl-CoA; Propane-1-ol; Propionyladenylate; 2-Hydroxybutanoic acid; 3-Oxopropionyl-CoA; (S)-Methylmalonate semialdehyde; Enzyme N6-(lipoyl)lysine; Enzyme N6-(dihydrolipoyl)lysine; 2-(alpha-Hydroxypropyl)thiamine diphosphate; Enzyme N6-(S-propyldihydrolipoyl)lysine; 2-Methyl-trans-aconitate

The pathway described above: Propanoate metabolism - Ruegeria sp. THAF33
KEGG pathway rut00640
Class: Metabolism > Carbohydrate metabolism

Modules complete in this genome
Propanoyl-CoA metabolism, propanoyl-CoA => succinyl-CoA (M00741)

Related pathways
Glycolysis / Gluconeogenesis; Citrate cycle (TCA cycle); Glycine, serine and threonine metabolism; Cysteine and methionine metabolism; Valine, leucine and isoleucine degradation; beta-Alanine metabolism; Pyruvate metabolism; C5-Branched dibasic acid metabolism; Pantothenate and CoA biosynthesis
